Organism: Novosphingobium silvae. Proteins placed by automatic annotation (unreviewed entries).

Member: 3-phospho-D-glycerate guanylyltransferase (EC 2.7.7.106). Genes: cofC (GR702_04380, A0A7X4K783)
  (2R)-3-phosphoglycerate + GTP + H(+) = 3-[(R)-glyceryl]-diphospho-5'-guanosine + diphosphate [RHEA:63440]

Pathway: coenzyme F420 biosynthesis (cofactor biosynthesis) in Novosphingobium silvae.
